# Protein homeostasis > ubiquitin-proteasome system > N-degron pathways > Arg/N-degron pathway > N-terminal modification

Organism: Fragaria vesca
Source: MapMan bin assignment (PLAZA 5.0)

Protein homeostasis > ubiquitin-proteasome system > N-degron pathways > Arg/N-degron pathway > N-terminal modification > cysteine oxidase (PCO) (5):
FvH4_5g13010 FvH4_5g36720 FvH4_6g18200 FvH4_6g27560 FvH4_6g49150

Protein homeostasis > ubiquitin-proteasome system > N-degron pathways > Arg/N-degron pathway > N-terminal modification > arginyl-tRNA-protein transferase (ATE) (1):
- FvH4_7g24330

Protein homeostasis > ubiquitin-proteasome system > N-degron pathways > Arg/N-degron pathway > N-terminal modification > Nt-glutamine amidase (NTAQ) (1):
FvH4_6g23850

Protein homeostasis > ubiquitin-proteasome system > N-degron pathways > Arg/N-degron pathway > N-terminal modification > Nt-asparagine amidase (NTAN) (1):
- FvH4_7g00170

Identifier: 19.2.1.2.1
Parent bin: Protein homeostasis > ubiquitin-proteasome system > N-degron pathways > Arg/N-degron pathway
Child terms with annotated genes: Protein homeostasis > ubiquitin-proteasome system > N-degron pathways > Arg/N-degron pathway > N-terminal modification > cysteine oxidase (PCO) (5); Protein homeostasis > ubiquitin-proteasome system > N-degron pathways > Arg/N-degron pathway > N-terminal modification > arginyl-tRNA-protein transferase (ATE) (1); Protein homeostasis > ubiquitin-proteasome system > N-degron pathways > Arg/N-degron pathway > N-terminal modification > Nt-glutamine amidase (NTAQ) (1); Protein homeostasis > ubiquitin-proteasome system > N-degron pathways > Arg/N-degron pathway > N-terminal modification > Nt-asparagine amidase (NTAN) (1)
